Organism: Lysinibacillus macroides. Proteins placed by automatic annotation (unreviewed entries).

Sub-pathway: L-cysteine from L-serine
Step 2 of 2: cysteine synthase (EC 2.5.1.47). Genes: ADM90_22080 (A0A0M9DH11)
  O-acetyl-L-serine + hydrogen sulfide = L-cysteine + acetate [RHEA:14829]

Pathway: L-cysteine biosynthesis (amino-acid biosynthesis) in Lysinibacillus macroides.
